Organism: Capillibacterium thermochitinicola. Proteins placed by automatic annotation (unreviewed entries).

Member: phenylacetate--CoA ligase (EC 6.2.1.30). Genes: G5B42_05820 (A0A8J6I143)
  2-phenylacetate + ATP + CoA = phenylacetyl-CoA + AMP + diphosphate [RHEA:20956]

Pathway: phenylacetate degradation (aromatic compound metabolism) in Capillibacterium thermochitinicola.
